Glutathione metabolism in Hyphomonas pacifica

Class: Sulfur metabolism. Proteins placed by automatic annotation (unreviewed entries).

Member: glutathione gamma-glutamate hydrolase (EC 3.4.19.13); gamma-glutamyltransferase (EC 2.3.2.2). Genes: HY3_13100 (A0A062U2N6)
  an S-substituted glutathione + H2O = an S-substituted L-cysteinylglycine + L-glutamate [RHEA:59468]
  an N-terminal (5-L-glutamyl)-[peptide] + an alpha-amino acid = 5-L-glutamyl amino acid + an N-terminal L-alpha-aminoacyl-[peptide] [RHEA:23904]
  glutathione + H2O = L-cysteinylglycine + L-glutamate [RHEA:28807]
